One subsystem of EMBL GEMs Pseudosphingobacterium domesticum DSM 18733, a genome-scale metabolic model of Pseudosphingobacterium domesticum DSM 18733: 116 reactions and 19 genes.
The model file names no subsystems; reactions are grouped by the subsystem or pathway that their identifiers have in BiGG, VMH, KEGG or MetaCyc, so a group may be only a fragment of its pathway.

reaction | equation | compartment | EC | gene rule | PMID
Acyl-(acyl carrier protein):phosphate acyltransferase (C12:0) | Dodecanoyl-ACP (n-C12:0ACP) + H+ + Phosphate → Acyl carrier protein + Dodecanoly-phosphate (n-C12:0) | cytosol | - | WP_093333061.1 | -
Acyl-phosphate:glycerol-3-phosphate acyltransferase (C12:0) | Dodecanoly-phosphate (n-C12:0) + Glycerol 3-phosphate → 1-dodecanoyl-sn-glycerol 3-phosphate + H+ + Phosphate | cytosol | - | WP_093321709.1 | -
1-tetradecanoyl-sn-glycerol 3-phosphate O-acyltransferase (n-C12:0) | 1-dodecanoyl-sn-glycerol 3-phosphate + Dodecanoyl-ACP (n-C12:0ACP) → Acyl carrier protein + 1,2-didodecanoyl-sn-glycerol 3-phosphate | cytosol | 2.3.1.51 | WP_093318464.1 | -
CDP-diacylglycerol synthetase (n-C12:0) | CTP + H+ + 1,2-didodecanoyl-sn-glycerol 3-phosphate → CDP-1,2-didodecanoylglycerol + Diphosphate | cytosol | 2.7.7.41 | WP_093326315.1 | -
Phosphatidylglycerol synthase (n-C12:0) | CDP-1,2-didodecanoylglycerol + Glycerol 3-phosphate → CMP + H+ + Phosphatidylglycerophosphate (didodecanoyl, n-C12:0) | cytosol | 2.7.8.5 | - | -
Phosphatidylglycerol phosphate phosphatase (n-C14:0) | H2O + Phosphatidylglycerophosphate (didodecanoyl, n-C12:0) → Phosphatidylglycerol (didodecanoyl, n-C12:0) + Phosphate | cytosol | 3.1.3.27 | - | -
Phosphatidylserine syntase (n-C12:0) | CDP-1,2-didodecanoylglycerol + L-Serine → CMP + H+ + Phosphatidylserine (didodecanoyl, n-C12:0) | cytosol | 2.7.8.8 | WP_093322030.1 | -
Phosphatidylserine decarboxylase (n-C12:0) | H+ + Phosphatidylserine (didodecanoyl, n-C12:0) → CO2 + Phosphatidylethanolamine (didodecanoyl, n-C12:0) | cytosol | 4.1.1.65 | WP_093326108.1 | -
Acyl-(acyl carrier protein):phosphate acyltransferase (C14:0) | H+ + Myristoyl-ACP (n-C14:0ACP) + Phosphate → Acyl carrier protein + Tetradecanoyl-phosphate (n-C14:0) | cytosol | - | WP_093333061.1 | -
Acyl-phosphate:glycerol-3-phosphate acyltransferase (C14:0) | Glycerol 3-phosphate + Tetradecanoyl-phosphate (n-C14:0) → 1-tetradecanoyl-sn-glycerol 3-phosphate + H+ + Phosphate | cytosol | - | WP_093321709.1 | -
1-tetradecanoyl-sn-glycerol 3-phosphate O-acyltransferase (n-C14:0) | 1-tetradecanoyl-sn-glycerol 3-phosphate + Myristoyl-ACP (n-C14:0ACP) → Acyl carrier protein + 1,2-ditetradecanoyl-sn-glycerol 3-phosphate | cytosol | 2.3.1.51 | WP_093318464.1 | -
CDP-diacylglycerol synthetase (n-C14:0) | CTP + H+ + 1,2-ditetradecanoyl-sn-glycerol 3-phosphate → CDP-1,2-ditetradecanoylglycerol + Diphosphate | cytosol | 2.7.7.41 | WP_093326315.1 | -
Phosphatidylglycerol synthase (n-C14:0) | CDP-1,2-ditetradecanoylglycerol + Glycerol 3-phosphate → CMP + H+ + Phosphatidylglycerophosphate (ditetradecanoyl, n-C14:0) | cytosol | - | - | -
Phosphatidylglycerol phosphate phosphatase (n-C14:0) | H2O + Phosphatidylglycerophosphate (ditetradecanoyl, n-C14:0) → Phosphatidylglycerol (ditetradecanoyl, n-C14:0) + Phosphate | cytosol | - | - | -
Phosphatidylserine syntase (n-C14:0) | CDP-1,2-ditetradecanoylglycerol + L-Serine → CMP + H+ + Phosphatidylserine (ditetradecanoyl, n-C14:0) | cytosol | - | WP_093322030.1 | -
Phosphatidylserine decarboxylase (n-C14:0) | H+ + Phosphatidylserine (ditetradecanoyl, n-C14:0) → CO2 + Phosphatidylethanolamine (ditetradecanoyl, n-C14:0) | cytosol | - | WP_093326108.1 | -
Acyl-(acyl carrier protein):phosphate acyltransferase (C14:1) | H+ + Phosphate + Cis-tetradec-7-enoyl-[acyl-carrier protein] (n-C14:1) → Acyl carrier protein + Tetradecanoyl-phosphate (n-C14:1) | cytosol | - | WP_093333061.1 | -
Acyl-phosphate:glycerol-3-phosphate acyltransferase (C14:1) | Glycerol 3-phosphate + Tetradecanoyl-phosphate (n-C14:1) → 1-tetradec-7-enoyl-sn-glycerol 3-phosphate + H+ + Phosphate | cytosol | - | WP_093321709.1 | -
1-tetradec-7-enoyl-sn-glycerol 3-phosphate O-acyltransferase (n-C14:1) | 1-tetradec-7-enoyl-sn-glycerol 3-phosphate + Cis-tetradec-7-enoyl-[acyl-carrier protein] (n-C14:1) → Acyl carrier protein + 1,2-ditetradec-7-enoyl-sn-glycerol 3-phosphate | cytosol | 2.3.1.51 | - | -
CDP-diacylglycerol synthetase (n-C14:1) | CTP + H+ + 1,2-ditetradec-7-enoyl-sn-glycerol 3-phosphate → CDP-1,2-ditetradec-7-enoylglycerol + Diphosphate | cytosol | 2.7.7.41 | - | -
Phosphatidylglycerol synthase (n-C14:1) | CDP-1,2-ditetradec-7-enoylglycerol + Glycerol 3-phosphate → CMP + H+ + Phosphatidylglycerophosphate (ditetradec-7-enoyl, n-C14:1) | cytosol | - | - | -
Phosphatidylglycerol phosphate phosphatase (n-C14:1) | H2O + Phosphatidylglycerophosphate (ditetradec-7-enoyl, n-C14:1) → Phosphatidylglycerol (ditetradec-7-enoyl, n-C14:1) + Phosphate | cytosol | - | - | -
Phosphatidylserine syntase (n-C14:1) | CDP-1,2-ditetradec-7-enoylglycerol + L-Serine → CMP + H+ + Phosphatidylserine (ditetradec-7-enoyl, n-C14:1) | cytosol | - | - | -
Phosphatidylserine decarboxylase (n-C14:1) | H+ + Phosphatidylserine (ditetradec-7-enoyl, n-C14:1) → CO2 + Phosphatidylethanolamine (ditetradec-7-enoyl, n-C14:1) | cytosol | - | WP_093326108.1 | -
Acyl-(acyl carrier protein):phosphate acyltransferase (C16:0) | H+ + Palmitoyl-ACP (n-C16:0ACP) + Phosphate → Acyl carrier protein + Hexadecanoyl-phosphate (n-C16:0) | cytosol | - | WP_093333061.1 | -
Acyl-phosphate:glycerol-3-phosphate acyltransferase (C16:0) | Glycerol 3-phosphate + Hexadecanoyl-phosphate (n-C16:0) → 1-hexadecanoyl-sn-glycerol 3-phosphate + H+ + Phosphate | cytosol | - | WP_093321709.1 | -
1-hexadecanoyl-sn-glycerol 3-phosphate O-acyltransferase (n-C16:0) | 1-hexadecanoyl-sn-glycerol 3-phosphate + Palmitoyl-ACP (n-C16:0ACP) → Acyl carrier protein + 1,2-dihexadecanoyl-sn-glycerol 3-phosphate | cytosol | 2.3.1.51 | WP_093318464.1 or WP_093324674.1 or WP_093328588.1 | -
CDP-diacylglycerol synthetase (n-C16:0) | CTP + H+ + 1,2-dihexadecanoyl-sn-glycerol 3-phosphate → CDP-1,2-dihexadecanoylglycerol + Diphosphate | cytosol | 2.7.7.41 | WP_093326315.1 | -
Phosphatidylglycerol synthase (n-C16:0) | CDP-1,2-dihexadecanoylglycerol + Glycerol 3-phosphate → CMP + H+ + Phosphatidylglycerophosphate (dihexadecanoyl, n-C16:0) | cytosol | 2.7.8.5 | - | -
Phosphatidylglycerol phosphate phosphatase (n-C16:0) | H2O + Phosphatidylglycerophosphate (dihexadecanoyl, n-C16:0) → Phosphatidylglycerol (dihexadecanoyl, n-C16:0) + Phosphate | cytosol | 3.1.3.27 | - | -
Phosphatidylserine syntase (n-C16:0) | CDP-1,2-dihexadecanoylglycerol + L-Serine → CMP + H+ + Phosphatidylserine (dihexadecanoyl, n-C16:0) | cytosol | 2.7.8.8 | WP_093322030.1 | -
Phosphatidylserine decarboxylase (n-C16:0) | H+ + Phosphatidylserine (dihexadecanoyl, n-C16:0) → CO2 + Phosphatidylethanolamine (dihexadecanoyl, n-C16:0) | cytosol | 4.1.1.65 | WP_093326108.1 | -
Phosphatidate phosphatase (n-C16:0) | H2O + 1,2-dihexadecanoyl-sn-glycerol 3-phosphate → 1,2-Diacyl-sn-glycerol (dihexadecanoyl, n-C16:0) + Phosphate | cytosol | 3.1.3.4 | WP_093317078.1 | -
Diacylglycerol kinase (n-C16:0) | 1,2-Diacyl-sn-glycerol (dihexadecanoyl, n-C16:0) + ATP → ADP + H+ + 1,2-dihexadecanoyl-sn-glycerol 3-phosphate | cytosol | 2.7.1.107 | WP_093332985.1 | -
Acylphosphatase (C16:0) | H2O + Hexadecanoyl-phosphate (n-C16:0) → 2 H+ + Hexadecanoate (n-C16:0) + Phosphate | cytosol | - | WP_093326423.1 | -
Acyl-(acyl carrier protein):phosphate acyltransferase (C16:1) | H+ + Cis-hexadec-9-enoyl-[acyl-carrier protein] (n-C16:1) + Phosphate → Acyl carrier protein + Hexadecanoyl-phosphate (n-C16:1) | cytosol | - | WP_093333061.1 | -
Acyl-phosphate:glycerol-3-phosphate acyltransferase (C16:1) | Glycerol 3-phosphate + Hexadecanoyl-phosphate (n-C16:1) → 1-hexadec-9-enoyl-sn-glycerol 3-phosphate + H+ + Phosphate | cytosol | - | WP_093321709.1 | -
1-hexadec-7-enoyl-sn-glycerol 3-phosphate O-acyltransferase (n-C16:1) | 1-hexadec-9-enoyl-sn-glycerol 3-phosphate + Cis-hexadec-9-enoyl-[acyl-carrier protein] (n-C16:1) → Acyl carrier protein + 1,2-dihexadec-9-enoyl-sn-glycerol 3-phosphate | cytosol | 2.3.1.51 | WP_093318464.1 | -
CDP-diacylglycerol synthetase (n-C16:1) | CTP + H+ + 1,2-dihexadec-9-enoyl-sn-glycerol 3-phosphate → CDP-1,2-dihexadec-9-enoylglycerol + Diphosphate | cytosol | 2.7.7.41 | WP_093326315.1 | -
Phosphatidylglycerol synthase (n-C16:1) | CDP-1,2-dihexadec-9-enoylglycerol + Glycerol 3-phosphate → CMP + H+ + Phosphatidylglycerophosphate (dihexadec-9-enoyl, n-C16:1) | cytosol | 2.7.8.5 | - | -
Phosphatidylglycerol phosphate phosphatase (n-C16:1) | H2O + Phosphatidylglycerophosphate (dihexadec-9-enoyl, n-C16:1) → Phosphatidylglycerol (dihexadec-9-enoyl, n-C16:1) + Phosphate | cytosol | 3.1.3.27 | - | -
Phosphatidylserine syntase (n-C16:1) | CDP-1,2-dihexadec-9-enoylglycerol + L-Serine → CMP + H+ + Phosphatidylserine (dihexadec-9-enoyl, n-C16:1) | cytosol | 2.7.8.8 | WP_093322030.1 | -
Phosphatidylserine decarboxylase (n-C16:1) | H+ + Phosphatidylserine (dihexadec-9-enoyl, n-C16:1) → CO2 + Phosphatidylethanolamine (dihexadec-9enoyl, n-C16:1) | cytosol | 4.1.1.65 | WP_093326108.1 | -
Phosphatidate phosphatase (n-C16:1) | H2O + 1,2-dihexadec-9-enoyl-sn-glycerol 3-phosphate → 1,2-Diacyl-sn-glycerol (dihexadec-9-enoyl, n-C16:1) + Phosphate | cytosol | - | - | -
Diacylglycerol kinase (n-C16:1) | 1,2-Diacyl-sn-glycerol (dihexadec-9-enoyl, n-C16:1) + ATP → ADP + H+ + 1,2-dihexadec-9-enoyl-sn-glycerol 3-phosphate | cytosol | - | WP_093332985.1 | -
Acyl-(acyl carrier protein):phosphate acyltransferase (C18:0) | H+ + Octadecanoyl-ACP (n-C18:0ACP) + Phosphate → Acyl carrier protein + Octadecanoyl-phosphate (n-C18:0) | cytosol | - | WP_093333061.1 | -
Acyl-phosphate:glycerol-3-phosphate acyltransferase (C18:0) | Glycerol 3-phosphate + Octadecanoyl-phosphate (n-C18:0) → 1-octadecanoyl-sn-glycerol 3-phosphate + H+ + Phosphate | cytosol | - | WP_093321709.1 | -
1-octadecanoyl-sn-glycerol 3-phosphate O-acyltransferase (n-C18:0) | 1-octadecanoyl-sn-glycerol 3-phosphate + Octadecanoyl-ACP (n-C18:0ACP) → Acyl carrier protein + 1,2-dioctadecanoyl-sn-glycerol 3-phosphate | cytosol | 2.3.1.51 | WP_093318464.1 | -
CDP-diacylglycerol synthetase (n-C18:0) | CTP + H+ + 1,2-dioctadecanoyl-sn-glycerol 3-phosphate → CDP-1,2-dioctadecanoylglycerol + Diphosphate | cytosol | 2.7.7.41 | WP_093326315.1 | -
Phosphatidylglycerol synthase (n-C18:0) | CDP-1,2-dioctadecanoylglycerol + Glycerol 3-phosphate → CMP + H+ + Phosphatidylglycerophosphate (dioctadecanoyl, n-C18:0) | cytosol | 2.7.8.5 | - | -
Phosphatidylglycerol phosphate phosphatase (n-C18:0) | H2O + Phosphatidylglycerophosphate (dioctadecanoyl, n-C18:0) → Phosphatidylglycerol (dioctadecanoyl, n-C18:0) + Phosphate | cytosol | 3.1.3.27 | - | -
Phosphatidylserine syntase (n-C18:0) | CDP-1,2-dioctadecanoylglycerol + L-Serine → CMP + H+ + Phosphatidylserine (dioctadecanoyl, n-C18:0) | cytosol | 2.7.8.8 | WP_093322030.1 | -
Phosphatidylserine decarboxylase (n-C18:0) | H+ + Phosphatidylserine (dioctadecanoyl, n-C18:0) → CO2 + Phosphatidylethanolamine (dioctadecanoyl, n-C18:0) | cytosol | 4.1.1.65 | WP_093326108.1 | -
Phosphatidate phosphatase (n-C18:0) | H2O + 1,2-dioctadecanoyl-sn-glycerol 3-phosphate → 1,2-Diacyl-sn-glycerol (dioctadecanoyl, n-C18:0) + Phosphate | cytosol | - | - | -
Diacylglycerol kinase (n-C18:0) | 1,2-Diacyl-sn-glycerol (dioctadecanoyl, n-C18:0) + ATP → ADP + H+ + 1,2-dioctadecanoyl-sn-glycerol 3-phosphate | cytosol | - | WP_093332985.1 | -
Acylphosphatase (C18:0) | H2O + Octadecanoyl-phosphate (n-C18:0) → 2 H+ + Octadecanoate (n-C18:0) + Phosphate | cytosol | - | WP_093326423.1 | -
Acyl-(acyl carrier protein):phosphate acyltransferase (C18:1) | H+ + Cis-octadec-11-enoyl-[acyl-carrier protein] (n-C18:1) + Phosphate → Acyl carrier protein + Octadecanoyl-phosphate (n-C18:1) | cytosol | - | WP_093333061.1 | -
Acyl-phosphate:glycerol-3-phosphate acyltransferase (C18:1) | Glycerol 3-phosphate + Octadecanoyl-phosphate (n-C18:1) → 1-octadec-11-enoyl-sn-glycerol 3-phosphate + H+ + Phosphate | cytosol | - | WP_093321709.1 | -
1-octadec-7-enoyl-sn-glycerol 3-phosphate O-acyltransferase (n-C18:1) | 1-octadec-11-enoyl-sn-glycerol 3-phosphate + Cis-octadec-11-enoyl-[acyl-carrier protein] (n-C18:1) → Acyl carrier protein + 1,2-dioctadec-11-enoyl-sn-glycerol 3-phosphate | cytosol | 2.3.1.51 | WP_093318464.1 | -
CDP-diacylglycerol synthetase (n-C18:1) | CTP + H+ + 1,2-dioctadec-11-enoyl-sn-glycerol 3-phosphate → CDP-1,2-dioctadec-11-enoylglycerol + Diphosphate | cytosol | 2.7.7.41 | WP_093326315.1 | -
Phosphatidylglycerol synthase (n-C18:1) | CDP-1,2-dioctadec-11-enoylglycerol + Glycerol 3-phosphate → CMP + H+ + Phosphatidylglycerophosphate (dioctadec-11-enoyl, n-C18:1) | cytosol | 2.7.8.5 | - | -
Phosphatidylglycerol phosphate phosphatase (n-C18:1) | H2O + Phosphatidylglycerophosphate (dioctadec-11-enoyl, n-C18:1) → Phosphatidylglycerol (dioctadec-11-enoyl, n-C18:1) + Phosphate | cytosol | 3.1.3.27 | - | -
Phosphatidylserine syntase (n-C18:1) | CDP-1,2-dioctadec-11-enoylglycerol + L-Serine → CMP + H+ + Phosphatidylserine (dioctadec-11-enoyl, n-C18:1) | cytosol | 2.7.8.8 | WP_093322030.1 | -
Phosphatidylserine decarboxylase (n-C18:1) | H+ + Phosphatidylserine (dioctadec-11-enoyl, n-C18:1) → CO2 + Phosphatidylethanolamine (dioctadec-11-enoyl, n-C18:1) | cytosol | 4.1.1.65 | WP_093326108.1 | -
Aldose reductase (acetol) | Acetol + H+ + NADH → (R)-Propane-1,2-diol + NAD+ | cytosol | - | - | -
Diacylglycerol kinase (n-C12:0) | 1,2-Diacyl-sn-glycerol (didodecanoyl, n-C12:0) + ATP → ADP + H+ + 1,2-didodecanoyl-sn-glycerol 3-phosphate | cytosol | - | WP_093332985.1 | -
Diacylglycerol kinase (n-C14:0) | 1,2-Diacyl-sn-glycerol (ditetradecanoyl, n-C14:0) + ATP → ADP + H+ + 1,2-ditetradecanoyl-sn-glycerol 3-phosphate | cytosol | - | WP_093332985.1 | -
Diacylglycerol kinase (n-C18:1) | 1,2-Diacyl-sn-glycerol (dioctadec-11-enoyl, n-C18:1) + ATP → ADP + H+ + 1,2-dioctadec-11-enoyl-sn-glycerol 3-phosphate | cytosol | - | WP_093332985.1 | -
Glycerophosphodiester phosphodiesterase (Glycerophosphoglycerol) | Glycerophosphoglycerol + H2O → Glycerol + Glycerol 3-phosphate + H+ | cytosol | 3.1.4.46 | WP_093323027.1 or WP_093324671.1 or WP_093328177.1 or WP_093331031.1 | -
Glycerol-3-phosphate acyltransferase (C12:0) | Dodecanoyl-ACP (n-C12:0ACP) + Glycerol 3-phosphate → 1-dodecanoyl-sn-glycerol 3-phosphate + Acyl carrier protein | cytosol | 2.3.1.15 | WP_093333061.1 | -
Glycerol-3-phosphate acyltransferase (C14:0) | Glycerol 3-phosphate + Myristoyl-ACP (n-C14:0ACP) → 1-tetradecanoyl-sn-glycerol 3-phosphate + Acyl carrier protein | cytosol | 2.3.1.15 | WP_093333061.1 | -
Glycerol-3-phosphate acyltransferase (C16:0) | Glycerol 3-phosphate + Palmitoyl-ACP (n-C16:0ACP) → 1-hexadecanoyl-sn-glycerol 3-phosphate + Acyl carrier protein | cytosol | 2.3.1.15 | WP_093321709.1 or WP_093333061.1 | -
Glycerol-3-phosphate acyltransferase (C16:1) | Glycerol 3-phosphate + Cis-hexadec-9-enoyl-[acyl-carrier protein] (n-C16:1) → 1-hexadec-9-enoyl-sn-glycerol 3-phosphate + Acyl carrier protein | cytosol | 2.3.1.15 | WP_093321709.1 or WP_093333061.1 | -
Glycerol-3-phosphate acyltransferase (C18:0) | Glycerol 3-phosphate + Octadecanoyl-ACP (n-C18:0ACP) → 1-octadecanoyl-sn-glycerol 3-phosphate + Acyl carrier protein | cytosol | 2.3.1.15 | WP_093321709.1 or WP_093333061.1 | -
Glycerol-3-phosphate acyltransferase (C18:1) | Glycerol 3-phosphate + Cis-octadec-11-enoyl-[acyl-carrier protein] (n-C18:1) → 1-octadec-11-enoyl-sn-glycerol 3-phosphate + Acyl carrier protein | cytosol | 2.3.1.15 | WP_093321709.1 or WP_093333061.1 | -
Glycerol-3-phosphate dehydrogenase (NAD) | Glycerol 3-phosphate + NAD+ ⇌ Dihydroxyacetone phosphate + H+ + NADH | cytosol | 1.1.1.94 | WP_093321513.1 or WP_093323436.1 | -
Lysophospholipase L2 (2-acylglycerophosphoethanolamine, n-C16:0) | 2-Acyl-sn-glycero-3-phosphoethanolamine (n-C16:0) + H2O → Sn-Glycero-3-phosphoethanolamine + H+ + Hexadecanoate (n-C16:0) | cytosol | 3.1.1.5 | WP_093325137.1 | -
Glycerophosphodiester phosphodiesterase (Glycerophosphoethanolamine) | Sn-Glycero-3-phosphoethanolamine + H2O → Ethanolamine + Glycerol 3-phosphate + H+ | cytosol | 3.1.4.46 | WP_093323027.1 or WP_093324671.1 or WP_093328177.1 or WP_093331031.1 | -
Lysophospholipase L2 (2-acylglycerophosphoethanolamine, n-C18:0) | 2-Acyl-sn-glycero-3-phosphoethanolamine (n-C18:0) + H2O → Sn-Glycero-3-phosphoethanolamine + H+ + Octadecanoate (n-C18:0) | cytosol | 3.1.1.5 | WP_093325137.1 | -
Phosphatidate phosphatase (periplasmic, n-C12:0) | H2O + 1,2-didodecanoyl-sn-glycerol 3-phosphate → 1,2-Diacyl-sn-glycerol (didodecanoyl, n-C12:0) + Phosphate | periplasm | - | - | -
Phosphatidate phosphatase (periplasmic, n-C14:0) | H2O + 1,2-ditetradecanoyl-sn-glycerol 3-phosphate → 1,2-Diacyl-sn-glycerol (ditetradecanoyl, n-C14:0) + Phosphate | periplasm | - | - | -
Phosphatidate phosphatase (periplasmic, n-C16:0) | H2O + 1,2-dihexadecanoyl-sn-glycerol 3-phosphate → 1,2-Diacyl-sn-glycerol (dihexadecanoyl, n-C16:0) + Phosphate | periplasm | 3.1.3.4 | - | -
Phosphatidate phosphatase (periplasmic, n-C18:1) | H2O + 1,2-dioctadec-11-enoyl-sn-glycerol 3-phosphate → 1,2-Diacyl-sn-glycerol (dioctadec-11-enoyl, n-C18:1) + Phosphate | periplasm | - | - | -
Phospholipase A1 (phosphatidylethanolamine, n-C16:0) (periplasm) | H2O + Phosphatidylethanolamine (dihexadecanoyl, n-C16:0) → 2-Acyl-sn-glycero-3-phosphoethanolamine (n-C16:0) + H+ + Hexadecanoate (n-C16:0) | periplasm | 3.1.1.32 | - | -
Phospholipase A2 (phosphatidate, n-C14:1) (periplasm) | H2O + 1,2-ditetradec-7-enoyl-sn-glycerol 3-phosphate → 1-tetradec-7-enoyl-sn-glycerol 3-phosphate + H+ + Tetradecenoate (n-C14:1) | periplasm | 3.1.1.4 | - | -
Lysophospholipase L1 (2-acylglycerophosphotidate, n-C14:1) (periplasm) | 1-tetradec-7-enoyl-sn-glycerol 3-phosphate + H2O → Glycerol 3-phosphate + H+ + Tetradecenoate (n-C14:1) | periplasm | 3.1.1.5 | WP_093323566.1 | -
Phospholipase A2 (phosphatidate, n-C16:1) (periplasm) | H2O + 1,2-dihexadec-9-enoyl-sn-glycerol 3-phosphate → 1-hexadec-9-enoyl-sn-glycerol 3-phosphate + H+ + Hexadecenoate (n-C16:1) | periplasm | - | - | -
Lysophospholipase L1 (2-acylglycerophosphotidate, n-C16:1) (periplasm) | 1-hexadec-9-enoyl-sn-glycerol 3-phosphate + H2O → Glycerol 3-phosphate + H+ + Hexadecenoate (n-C16:1) | periplasm | - | WP_093323566.1 | -
Phospholipase A2 (phosphatidate, n-C18:0) (periplasm) | H2O + 1,2-dioctadecanoyl-sn-glycerol 3-phosphate → 1-octadecanoyl-sn-glycerol 3-phosphate + H+ + Octadecanoate (n-C18:0) | periplasm | 3.1.1.4 | - | -
Lysophospholipase L1 (2-acylglycerophosphotidate, n-C18:0) (periplasm) | 1-octadecanoyl-sn-glycerol 3-phosphate + H2O → Glycerol 3-phosphate + H+ + Octadecanoate (n-C18:0) | periplasm | 3.1.1.5 | WP_093323566.1 | -
Phospholipase A2 (phosphatidylethanolamine, n-C12:0) (periplasm) | H2O + Phosphatidylethanolamine (didodecanoyl, n-C12:0) → 1-Acyl-sn-glycero-3-phosphoethanolamine (n-C12:0) + Dodecanoate (n-C12:0) + H+ | periplasm | - | - | -
Lysophospholipase L1 (2-acylglycerophosphoethanolamine, n-C12:0) (periplasm) | 1-Acyl-sn-glycero-3-phosphoethanolamine (n-C12:0) + H2O → Dodecanoate (n-C12:0) + Sn-Glycero-3-phosphoethanolamine + H+ | periplasm | - | WP_093323566.1 | -
Phospholipase A2 (phosphatidylethanolamine, n-C14:0) (periplasm) | H2O + Phosphatidylethanolamine (ditetradecanoyl, n-C14:0) → 1-Acyl-sn-glycero-3-phosphoethanolamine (n-C14:0) + H+ + Tetradecanoate (n-C14:0) | periplasm | - | - | -
Lysophospholipase L1 (2-acylglycerophosphoethanolamine, n-C14:0) (periplasm) | 1-Acyl-sn-glycero-3-phosphoethanolamine (n-C14:0) + H2O → Sn-Glycero-3-phosphoethanolamine + H+ + Tetradecanoate (n-C14:0) | periplasm | - | WP_093323566.1 | -
Phospholipase A2 (phosphatidylethanolamine, n-C14:1) (periplasm) | H2O + Phosphatidylethanolamine (ditetradec-7-enoyl, n-C14:1) → 1-Acyl-sn-glycero-3-phosphoethanolamine (n-C14:1) + H+ + Tetradecenoate (n-C14:1) | periplasm | - | - | -
Lysophospholipase L1 (2-acylglycerophosphoethanolamine, n-C14:1) (periplasm) | 1-Acyl-sn-glycero-3-phosphoethanolamine (n-C14:1) + H2O → Sn-Glycero-3-phosphoethanolamine + H+ + Tetradecenoate (n-C14:1) | periplasm | - | WP_093323566.1 | -
Phospholipase A2 (phosphatidylethanolamine, n-C16:1) (periplasm) | H2O + Phosphatidylethanolamine (dihexadec-9enoyl, n-C16:1) → 1-Acyl-sn-glycero-3-phosphoethanolamine (n-C16:1) + H+ + Hexadecenoate (n-C16:1) | periplasm | - | - | -
Lysophospholipase L1 (2-acylglycerophosphoethanolamine, n-C16:1) (periplasm) | 1-Acyl-sn-glycero-3-phosphoethanolamine (n-C16:1) + H2O → Sn-Glycero-3-phosphoethanolamine + H+ + Hexadecenoate (n-C16:1) | periplasm | - | WP_093323566.1 | -
Phospholipase A2 (phosphatidylethanolamine, n-C18:0) (periplasm) | H2O + Phosphatidylethanolamine (dioctadecanoyl, n-C18:0) → 1-Acyl-sn-glycero-3-phosphoethanolamine (n-C18:0) + H+ + Octadecanoate (n-C18:0) | periplasm | - | - | -
Lysophospholipase L1 (2-acylglycerophosphoethanolamine, n-C18:0) (periplasm) | 1-Acyl-sn-glycero-3-phosphoethanolamine (n-C18:0) + H2O → Sn-Glycero-3-phosphoethanolamine + H+ + Octadecanoate (n-C18:0) | periplasm | - | WP_093323566.1 | -
Phospholipase A2 (phosphatidylethanolamine, n-C18:1) (periplasm) | H2O + Phosphatidylethanolamine (dioctadec-11-enoyl, n-C18:1) → 1-Acyl-sn-glycero-3-phosphoethanolamine (n-C18:1) + H+ + Octadecenoate (n-C18:1) | periplasm | - | - | -
Lysophospholipase L1 (2-acylglycerophosphoethanolamine, n-C18:1) (periplasm) | 1-Acyl-sn-glycero-3-phosphoethanolamine (n-C18:1) + H2O → Sn-Glycero-3-phosphoethanolamine + H+ + Octadecenoate (n-C18:1) | periplasm | - | WP_093323566.1 | -
Phospholipase A2 (phosphatidylglycerol, n-C12:0) (periplasm) | H2O + Phosphatidylglycerol (didodecanoyl, n-C12:0) → 1-Acyl-sn-glycero-3-phosphoglycerol (n-C12:0) + Dodecanoate (n-C12:0) + H+ | periplasm | - | - | -
Lysophospholipase L1 (2-acylglycerophosphoglycerol, n-C12:0) (periplasm) | 1-Acyl-sn-glycero-3-phosphoglycerol (n-C12:0) + H2O → Dodecanoate (n-C12:0) + Glycerophosphoglycerol + H+ | periplasm | - | WP_093323566.1 | -
Phospholipase A2 (phosphatidylglycerol, n-C14:0) (periplasm) | H2O + Phosphatidylglycerol (ditetradecanoyl, n-C14:0) → 1-Acyl-sn-glycero-3-phosphoglycerol (n-C14:0) + H+ + Tetradecanoate (n-C14:0) | periplasm | - | - | -
Lysophospholipase L1 (2-acylglycerophosphoglycerol, n-C14:0) (periplasm) | 1-Acyl-sn-glycero-3-phosphoglycerol (n-C14:0) + H2O → Glycerophosphoglycerol + H+ + Tetradecanoate (n-C14:0) | periplasm | - | WP_093323566.1 | -
Phospholipase A2 (phosphatidylglycerol, n-C14:1) (periplasm) | H2O + Phosphatidylglycerol (ditetradec-7-enoyl, n-C14:1) → 1-Acyl-sn-glycero-3-phosphoglycerol (n-C14:1) + H+ + Tetradecenoate (n-C14:1) | periplasm | - | - | -
Lysophospholipase L1 (2-acylglycerophosphoglycerol, n-C14:1) (periplasm) | 1-Acyl-sn-glycero-3-phosphoglycerol (n-C14:1) + H2O → Glycerophosphoglycerol + H+ + Tetradecenoate (n-C14:1) | periplasm | - | WP_093323566.1 | -
Phospholipase A2 (phosphatidylglycerol, n-C16:0) (periplasm) | H2O + Phosphatidylglycerol (dihexadecanoyl, n-C16:0) → 1-Acyl-sn-glycero-3-phosphoglycerol (n-C16:0) + H+ + Hexadecanoate (n-C16:0) | periplasm | - | - | -
Lysophospholipase L1 (2-acylglycerophosphoglycerol, n-C16:0) (periplasm) | 1-Acyl-sn-glycero-3-phosphoglycerol (n-C16:0) + H2O → Glycerophosphoglycerol + H+ + Hexadecanoate (n-C16:0) | periplasm | - | WP_093323566.1 | -
Phospholipase A2 (phosphatidylglycerol, n-C16:1) (periplasm) | H2O + Phosphatidylglycerol (dihexadec-9-enoyl, n-C16:1) → 1-Acyl-sn-glycero-3-phosphoglycerol (n-C16:1) + H+ + Hexadecenoate (n-C16:1) | periplasm | - | - | -
Lysophospholipase L1 (2-acylglycerophosphoglycerol, n-C16:1) (periplasm) | 1-Acyl-sn-glycero-3-phosphoglycerol (n-C16:1) + H2O → Glycerophosphoglycerol + H+ + Hexadecenoate (n-C16:1) | periplasm | - | WP_093323566.1 | -
Phospholipase A2 (phosphatidylglycerol, n-C18:0) (periplasm) | H2O + Phosphatidylglycerol (dioctadecanoyl, n-C18:0) → 1-Acyl-sn-glycero-3-phosphoglycerol (n-C18:0) + H+ + Octadecanoate (n-C18:0) | periplasm | - | - | -
Lysophospholipase L1 (2-acylglycerophosphoglycerol, n-C18:0) (periplasm) | 1-Acyl-sn-glycero-3-phosphoglycerol (n-C18:0) + H2O → Glycerophosphoglycerol + H+ + Octadecanoate (n-C18:0) | periplasm | - | WP_093323566.1 | -
Phospholipase A2 (phosphatidylglycerol, n-C18:1) (periplasm) | H2O + Phosphatidylglycerol (dioctadec-11-enoyl, n-C18:1) → 1-Acyl-sn-glycero-3-phosphoglycerol (n-C18:1) + H+ + Octadecenoate (n-C18:1) | periplasm | - | - | -
Lysophospholipase L1 (2-acylglycerophosphoglycerol, n-C18:1) (periplasm) | 1-Acyl-sn-glycero-3-phosphoglycerol (n-C18:1) + H2O → Glycerophosphoglycerol + H+ + Octadecenoate (n-C18:1) | periplasm | - | WP_093323566.1 | -

Genes: WP_093333061.1, WP_093318464.1, WP_093324674.1, WP_093328588.1, WP_093321709.1, WP_093326423.1, WP_093332985.1, WP_093326315.1, WP_093321513.1, WP_093323436.1, WP_093323027.1, WP_093324671.1, WP_093328177.1, WP_093331031.1, WP_093323566.1, WP_093325137.1, WP_093317078.1, WP_093326108.1, WP_093322030.1

Subsystem: Glycerophospholipid metabolism